Organism: Mycolicibacterium sediminis. Proteins placed by automatic annotation (unreviewed entries).

Sub-pathway: 1-deoxy-D-xylulose 5-phosphate from D-glyceraldehyde 3-phosphate and pyruvate
Step 1 of 1: 1-deoxy-D-xylulose-5-phosphate synthase (EC 2.2.1.7). Genes: dxs (MSEDJ_36030, A0A7I7QU54)
  D-glyceraldehyde 3-phosphate + pyruvate + H(+) = 1-deoxy-D-xylulose 5-phosphate + CO2 [RHEA:12605]

Pathway: 1-deoxy-D-xylulose 5-phosphate biosynthesis (metabolic intermediate biosynthesis) in Mycolicibacterium sediminis.
